L-threonine degradation via oxydo-reductase pathway in Extibacter muris

Class: Amino-acid degradation. Proteins placed by automatic annotation (unreviewed entries).

Sub-pathway: glycine from L-threonine
Step 1 of 2: L-threonine 3-dehydrogenase (EC 1.1.1.103). Genes: tdh (E1963_10135, A0A4R4FE96)
  L-threonine + NAD(+) = (2S)-2-amino-3-oxobutanoate + NADH + H(+) [RHEA:13161]
Step 2 of 2: glycine C-acetyltransferase (EC 2.3.1.29). Genes: kbl (E1963_10130, A0A4R4FDS0)
  glycine + acetyl-CoA = (2S)-2-amino-3-oxobutanoate + CoA [RHEA:20736]
